GDP-L-fucose biosynthesis via de novo pathway in Cohnella candida

Class: Nucleotide-sugar biosynthesis. Proteins placed by automatic annotation (unreviewed entries).

Sub-pathway: GDP-L-fucose from GDP-alpha-D-mannose
Step 2 of 2: GDP-L-fucose synthase (EC 1.1.1.271). Genes: fcl (EAV92_15355, A0A3G3K002)
  GDP-beta-L-fucose + NADP(+) = GDP-4-dehydro-alpha-D-rhamnose + NADPH + H(+) [RHEA:18885]
